# Fructose and mannose metabolism - Hungatella hathewayi
KEGG pathway hhj00051
Organism: Hungatella hathewayi (Prokaryotes > Bacteria > Clostridia > Hungatella)
Genes are placed on KEGG's reference pathway by orthology. The organism may not use every step.
Class: Metabolism > Carbohydrate metabolism

GDP-D-Rha biosynthesis, GDP-Man => GDP-D-Rha (module M01018, complete in this genome)
Step 1: GDP-mannose => GDP-4-dehydro-6-deoxy-D-mannose. GDP-mannose <=> GDP-4-dehydro-6-deoxy-D-mannose + H2O (R00888, EC 4.2.1.47). Catalysed by GDPmannose 4,6-dehydratase: gmd (NQ487_03975).
Step 2: GDP-4-dehydro-6-deoxy-D-mannose <=> GDP-6-deoxy-D-mannose. GDP-6-deoxy-D-mannose + NAD+ <=> GDP-4-dehydro-6-deoxy-D-mannose + NADH + H+ (R03397, EC 1.1.1.281). Catalysed by GDP-4-dehydro-6-deoxy-D-mannose reductase: NQ487_03980. Alternatively: GDP-6-deoxy-D-mannose + NADP+ <=> GDP-4-dehydro-6-deoxy-D-mannose + NADPH + H+ (R03399, EC 1.1.1.281). Catalysed by GDP-4-dehydro-6-deoxy-D-mannose reductase: NQ487_03980.

GDP-Man biosynthesis, Fru-6P => GDP-Man (module M01000, partly present)
Step 1: D-Fructose 6-phosphate <=> D-Mannose 6-phosphate. D-Mannose 6-phosphate <=> D-Fructose 6-phosphate (R00772, EC 5.3.1.8). Catalysed by mannose-6-phosphate isomerase: NQ487_09760.
Step 2: D-Mannose 6-phosphate <=> D-Mannose 1-phosphate. Reaction R01818. No gene is listed for this step.
Step 3: D-Mannose 1-phosphate => GDP-mannose. GTP + D-Mannose 1-phosphate <=> Diphosphate + GDP-mannose (R00885, EC 2.7.7.13). Catalysed by mannose-1-phosphate guanylyltransferase: NQ487_03970.

Further reactions
  D-Fructose => D-Fructose 6-phosphate. ATP + D-Fructose <=> ADP + D-Fructose 6-phosphate (R00760, EC 2.7.1.4). Catalysed by fructokinase: NQ487_09765.
  D-Fructose 6-phosphate => D-Fructose 1,6-bisphosphate. ATP + D-Fructose 6-phosphate <=> ADP + D-Fructose 1,6-bisphosphate (R00756, EC 2.7.1.11). Catalysed by 6-phosphofructokinase 1: pfkA (NQ487_21280); ATP-dependent phosphofructokinase / diphosphate-dependent phosphofructokinase: NQ487_01830, NQ487_16795, NQ487_20465, NQ487_22235.
  D-Fructose 1,6-bisphosphate => D-Fructose 6-phosphate. D-Fructose 1,6-bisphosphate + H2O <=> D-Fructose 6-phosphate + Orthophosphate (R00762, EC 3.1.3.11). Catalysed by fructose-1,6-bisphosphatase III: NQ487_26055.
  D-Fructose 6-phosphate <=> D-Fructose 1,6-bisphosphate. Diphosphate + D-Fructose 6-phosphate <=> Orthophosphate + D-Fructose 1,6-bisphosphate (R00764, EC 2.7.1.90). Catalysed by ATP-dependent phosphofructokinase / diphosphate-dependent phosphofructokinase: NQ487_01830, NQ487_16795, NQ487_20465, NQ487_22235.
  D-Fructose 1,6-bisphosphate <=> D-Glyceraldehyde 3-phosphate. D-Fructose 1,6-bisphosphate <=> Glycerone phosphate + D-Glyceraldehyde 3-phosphate (R01068, EC 4.1.2.13). Catalysed by fructose-bisphosphate aldolase, class II: NQ487_00340, fba (NQ487_03840), NQ487_16190, NQ487_22280.
  D-Glyceraldehyde 3-phosphate <=> Glycerone phosphate (R01015, EC 5.3.1.1). Catalysed by triosephosphate isomerase (TIM): tpiA (NQ487_06725).
  D-Fructose 1-phosphate <=> Glycerone phosphate + D-Glyceraldehyde (R02568, EC 4.1.2.13). Catalysed by fructose-bisphosphate aldolase, class II: NQ487_00340, fba, NQ487_16190, NQ487_22280.
  D-Fructose 1-phosphate => D-Fructose 1,6-bisphosphate. ATP + D-Fructose 1-phosphate <=> ADP + D-Fructose 1,6-bisphosphate (R13203, EC 2.7.1.56). Catalysed by 1-phosphofructokinase: pfkB (NQ487_12150).
  D-Fructose => D-Fructose 1-phosphate. Protein N(pi)-phospho-L-histidine + D-Fructose <=> Protein histidine + D-Fructose 1-phosphate (R03232, EC 2.7.1.202). Catalysed by fructose PTS system EIIA component: NQ487_13240; fructose PTS system EIIB component: NQ487_13235; fructose PTS system EIIBC or EIIC component: NQ487_12155, NQ487_13250.
  D-Mannose => D-Mannose 6-phosphate. Protein N(pi)-phospho-L-histidine + D-Mannose <=> Protein histidine + D-Mannose 6-phosphate (R02630, EC 2.7.1.191). Catalysed by mannose PTS system EIIC component: NQ487_02240.
  L-Rhamnose <=> L-Rhamnulose (R02437, EC 5.3.1.14). Catalysed by L-rhamnose isomerase: NQ487_07775.
  L-Rhamnulose => L-Rhamnulose 1-phosphate. ATP + L-Rhamnulose <=> ADP + L-Rhamnulose 1-phosphate (R03014, EC 2.7.1.5). Catalysed by rhamnulokinase: NQ487_07765, NQ487_13510.
  L-Rhamnulose 1-phosphate => (S)-Lactaldehyde + Glycerone phosphate. L-Rhamnulose 1-phosphate <=> Glycerone phosphate + (S)-Lactaldehyde (R02263, EC 4.1.2.19). Catalysed by rhamnulose-1-phosphate aldolase: rhaD (NQ487_07780).
  D-Sorbitol <=> D-Fructose. D-Sorbitol + NAD+ <=> D-Fructose + NADH + H+ (R00875, EC 1.1.1.14). Catalysed by L-iditol 2-dehydrogenase: NQ487_21030.
  L-Fucose <=> L-Fuculose (R03163, EC 5.3.1.25, 5.3.1.3). Catalysed by L-fucose/D-arabinose isomerase: NQ487_13505.
  L-Fuculose 1-phosphate => (S)-Lactaldehyde + Glycerone phosphate. L-Fuculose 1-phosphate <=> Glycerone phosphate + (S)-Lactaldehyde (R02262, EC 4.1.2.17). Catalysed by L-fuculose-phosphate aldolase: NQ487_04330, NQ487_13515.
  D-Allose 6-phosphate <=> D-Allulose 6-phosphate (R09030, EC 5.3.1.6). Catalysed by ribose 5-phosphate isomerase B: rpiB (NQ487_28210), rpiB (NQ487_07275), rpiB (NQ487_10435).
  D-Allulose 6-phosphate <=> D-Fructose 6-phosphate (R09031, EC 5.1.3.-). Catalysed by D-allulose-6-phosphate 3-epimerase: alsE (NQ487_13245).

Modules complete in this genome
  GDP-D-Rha biosynthesis, GDP-Man => GDP-D-Rha (M01018)
